carnitine-acylcarnitine translocase deficiency
Mus musculus, Rat Genome Database Pathway Ontology annotations

A rare autosomal recessive condition resulting from alteration in long-fatty acid oxidation and due to defects in the SLC25A20 gene.

Identifier: PW:0002506
Parent terms: is a inborn error of lipid metabolism pathway
Evidence codes: ISO sequence orthology

Genes annotated directly: ISO from SMPDB (10):
Abcd1, Abcd2, Acsl1, Cpt2, Crat, Crot, Pex11g, Pex13, Pex14, Slc25a20
